Siroheme biosynthesis in Megasphaera elsdenii DSM 20460

Class: Porphyrin-containing compound metabolism. Proteins placed by automatic annotation (unreviewed entries).

Sub-pathway: sirohydrochlorin from precorrin-2
Step 1 of 1: precorrin-2 dehydrogenase (EC 1.3.1.76). Genes: MELS_1867 (G0VS45)
  precorrin-2 + NAD(+) = sirohydrochlorin + NADH + 2 H(+) [RHEA:15613]
